GMP biosynthesis in Halomonas binhaiensis

Class: Purine metabolism. Proteins placed by automatic annotation (unreviewed entries).

Sub-pathway: GMP from XMP (L-Gln route)
Step 1 of 1: GMP synthase (glutamine-hydrolyzing) (EC 6.3.5.2). Genes: guaA (E4T21_16890, A0A5C1NI92)
  XMP + L-glutamine + ATP + H2O = GMP + L-glutamate + AMP + diphosphate + 2 H(+) [RHEA:11680]
